Photosynthesis > photophosphorylation > chlororespiration > NADH dehydrogenase-like (NDH) complex > subcomplex A > component NdhL
Manihot esculenta, MapMan bin assignment (MapMan store resource 540)

Identifier: 1.1.8.1.2.5
Parent bin: Photosynthesis > photophosphorylation > chlororespiration > NADH dehydrogenase-like (NDH) complex > subcomplex A

Genes assigned to this bin (1):
- LOC110601320 (NAD(P)H-quinone oxidoreductase subunit L, chloroplastic)
